One subsystem of 244447 (GEMsforTrophicLevels), a genome-scale metabolic model of Cynoglossus semilaevis: 18 reactions and 29 genes.

1. HMR_7128, EC 2.7.7.4
   ATP + H+ + selenate → adenylylselenate + PPi  (cytosol)
   Genes: papss1 or LOC103387685

2. HMR_7129, EC 2.7.1.25
   adenylylselenate + ATP → 3-phosphoadenylylselenate + ADP + H+  (cytosol)
   Genes: papss1 or LOC103387685

3. HMR_7130
   3-phosphoadenylylselenate + NADPH → H+ + NADP+ + PAP + selenite  (cytosol)

4. HMR_7131, EC 1.8.1.9
   4 H+ + 3 NADPH + selenite ⇌ 3 H2O + 3 NADP+ + selenide  (cytosol)
   Genes: txnrd3 or txnrd2.2

5. HMR_7132, EC 2.7.9.3
   ATP + H2O + selenide → AMP + Pi + selenophosphate  (cytosol)
   Genes: sephs3 or sephs1

6. HMR_7134, EC 4.4.1.1
   H2O + selenocystathionine ⇌ 2-oxobutyrate + H+ + NH3 + selenocysteine  (cytosol)
   Genes: cth

7. HMR_7137, EC 4.4.1.1
   H2O + selenomethionine ⇌ 2-oxobutyrate + H+ + methaneselenol + NH3  (cytosol)
   Genes: cth

8. HMR_7140, EC 2.1.1.9
   H+ + SAH + se-methyl-L-selenocysteine ⇌ SAM + selenocysteine  (cytosol)

9. HMR_7135, EC 4.2.1.22
   H2O + selenocystathionine → selenohomocysteine + serine  (cytosol)
   Genes: LOC103389253

10. HMR_7136, EC 3.3.1.1
   H2O + se-adenosyl-L-selenohomocysteine ⇌ adenosine + selenohomocysteine  (cytosol)
   Genes: LOC103385880 or ahcyl1 or LOC103380166 or ahcyl2b or ENSCSEG00000011502 or ahcy

11. HMR_7139, EC 2.5.1.6
   ATP + H2O + selenomethionine ⇌ Pi + PPi + se-adenosylselenomethionine  (cytosol)
   Genes: mat2aa or mat2b or mat1a or LOC103381618

12. HMR_7620, EC 6.1.1.10
   ATP + selenomethionine + tRNA(met) → AMP + PPi + selenomethionyl-tRNA(met)  (cytosol)
   Genes: mars2 or mars1

13. HMR_7647, EC 1.4.3.3
   D-alanine + H2O + O2 → H+ + H2O2 + NH3 + pyruvate  (peroxisome)
   Genes: dao.2

14. HMR_8640, EC 2.1.1.37
   DNA + se-adenosylselenomethionine → DNA-5-methylcytosine + H+ + se-adenosyl-L-selenohomocysteine  (nucleus)
   Genes: ((dnmt3bb.1 or LOC103385436) and dnmt1) or LOC103381119 or LOC103380388 or LOC103385171 or trdmt1 or LOC103385613

15. HMR_8689, EC 1.4.3.3
   D-arginine + H2O + O2 → 5-guanidino-2-oxopentanoate + H+ + H2O2 + NH3  (peroxisome)
   Genes: dao.2

16. HMR_8690, EC 1.4.3.3
   D-ornithine + H2O + O2 → 5-amino-2-oxopentanoic acid + H+ + H2O2 + NH3  (peroxisome)
   Genes: dao.2

17. Methionine Synthase, EC 2.1.1.13
   5-methyl-THF + selenohomocysteine → H+ + THF + selenomethionine  (nucleus)

18. Methionine Synthase, EC 2.1.1.13
   5-methyl-THF + selenohomocysteine → H+ + selenomethionine + THF  (endoplasmic reticulum)

Genes: papss1, LOC103387685, txnrd3, txnrd2.2, sephs3, sephs1, cth, LOC103389253, LOC103385880, ahcyl1, LOC103380166, ahcyl2b, ENSCSEG00000011502, ahcy, mat2aa, mat2b, mat1a, LOC103381618, mars2, mars1, dao.2, dnmt3bb.1, LOC103385436, dnmt1, LOC103381119, LOC103380388, LOC103385171, trdmt1, LOC103385613

Subsystem: Metabolism of other amino acids